Peptidoglycan recycling in Aquicella siphonis

Class: Cell wall biogenesis. Proteins placed by automatic annotation (unreviewed entries).

Member: anhydro-N-acetylmuramic acid kinase (EC 2.7.1.170). Genes: anmK (AQUSIP_04190, A0A5E4PF54)
  1,6-anhydro-N-acetyl-beta-muramate + ATP + H2O = N-acetyl-D-muramate 6-phosphate + ADP + H(+) [RHEA:24952]
Member: UDP-N-acetylmuramate L-alanyl-gamma-D-glutamyl-meso-2,6-diaminoheptanedioate ligase (EC 6.3.2.45). Genes: mpl (AQUSIP_14870, A0A5E4PIJ6)
  UDP-N-acetyl-alpha-D-muramate + L-alanyl-gamma-D-glutamyl-meso-2,6-diaminopimelate + ATP = UDP-N-acetyl-alpha-D-muramoyl-L-alanyl-gamma-D-glutamyl-meso-2,6-diaminopimelate + ADP + phosphate + H(+) [RHEA:29563]
Other members. Genes: nagZ (AQUSIP_11900, A0A5E4PG38)
